Pathway: Arginine biosynthesis - Legionella sp. PC997
KEGG pathway legi00220
Organism: Legionella sp. PC997 (Prokaryotes > Bacteria > other Gammaproteobacteria > Legionella)
Projected from a reference pathway through KEGG orthologs, so not all of it need apply to this organism.
Only part of this genome's gene assignments is listed here.
Class: Metabolism > Amino acid metabolism

## Reactions
* N-Acetyl-L-citrulline => L-Citrulline. N-Acetyl-L-citrulline + H2O <=> Acetate + L-Citrulline (R09107, EC 3.5.1.16). Catalysed by acetylornithine deacetylase: HBNCFIEN_02266.
* N-Acetylornithine => L-Ornithine. N-Acetylornithine + H2O <=> Acetate + L-Ornithine (R00669, EC 3.5.1.16). Catalysed by acetylornithine deacetylase: HBNCFIEN_02266.
* 2-Oxoglutarate => L-Glutamate. L-Aspartate + 2-Oxoglutarate <=> Oxaloacetate + L-Glutamate (R00355, EC 2.6.1.1). Catalysed by aspartate aminotransferase: HBNCFIEN_03233.
